Organism: Mus musculus (translated from human by orthology)
Evidence: text mining, prediction, high-throughput screens or automatic expansion of pathway diagrams; not curated as such by hand

Text-mined or predicted regulation:
- Ccnb1 (G2/mitotic-specific cyclin-B1) acts on [this gene product] [REACH; PMID 23063527]
- Csnk1d (Casein kinase I isoform delta) acts on [this gene product] [NetworKIN; PMID 17570479]
- Csnk2a2 (Casein kinase II subunit alpha') acts on [this gene product] [NetworKIN; PMID 17570479]
- Egf (Pro-epidermal growth factor) acts on [this gene product] [BEL-Large-Corpus; PMID 17081983]
- Gtf2i (General transcription factor II-I) induces transcription of [this gene product] [ExTRI; PMID 20568114]
- Transcription factors without a cited paper, each regulates transcription of [this gene product]: Cbx2 [ReMap, DoRothEA confidence D]; Cebpa, Ctcf, Esr1, Foxa1, Gata3, Mitf, Stat1 [PAZAR, DoRothEA confidence D]; Ebf1, Rad21 [ENCODE-proximal]; Egr1 [HOCOMOCO, PAZAR, DoRothEA confidence C]
- Phosphorylation at Ser890 by Egf [BEL-Large-Corpus; PMID 17081983]

Target: Akap12
Identifier: Q9WTQ5
Protein name: A-kinase anchor protein 12